A KEGG organism pathway
Organism: Pedobacter paludisoli MW01-1-1 (Prokaryotes > Bacteria > Bacteroidota > Sphingobacteriales)
Projected from a reference pathway through KEGG orthologs, so not all of it need apply to this organism.
Only part of this genome's gene assignments is listed here.

Reactions:
- Acetate <=> Acetyl-CoA. ATP + Acetate + CoA <=> AMP + Diphosphate + Acetyl-CoA (R00235, EC 6.2.1.1). Catalysed by acetyl-CoA synthetase: acs (ACJVDK_09695).
- D-Fructose 6-phosphate => D-Fructose 1,6-bisphosphate. ATP + D-Fructose 6-phosphate <=> ADP + D-Fructose 1,6-bisphosphate (R00756, EC 2.7.1.11). Catalysed by 6-phosphofructokinase 1: pfkA (ACJVDK_18905).
- 3-Phosphonooxypyruvate => O-Phospho-L-serine. O-Phospho-L-serine + 2-Oxoglutarate <=> 3-Phosphonooxypyruvate + L-Glutamate (R04173, EC 2.6.1.52). Catalysed by phosphoserine aminotransferase: serC (ACJVDK_05520).

Name of this pathway: Methane metabolism - Pedobacter paludisoli MW01-1-1
KEGG pathway pedm00680
Class: Metabolism > Energy metabolism

Methane is metabolized principally by methanotrophs and methanogens in the global carbon cycle. Methanotrophs consume methane as the only source of carbon, while methanogens produce methane as a metabolic byproduct. Methylotrophs, which are microorganisms that can obtain energy for growth by oxidizing one-carbon compounds, such as methanol and methane, are situated between methanotrophs and methanogens. Methanogens can obtain energy for growth by converting a limited number of substrates to methane under anaerobic conditions. Three types of methanogenic pathways are known: CO2 to methane, methanol to methane, and acetate to methane. Methanogens use 2-mercaptoethanesulfonate (CoM; coenzyme M) as the terminal methyl carrier in methanogenesis and have four enzymes for CoM biosynthesis. Coenzyme B-Coenzyme M heterodisulfide reductase (Hdr), requiring for the final reaction steps of methanogenic pathway, is divided into two types: cytoplasmic HdrABC in most methanogens and membrane-bound HdrED in Methanosarcina species. In methanotrophs and methyltrophs methane is oxidized to form formaldehyde, which is at the diverging point for further oxidation to CO2 for energy source and assimilation for biosynthesis. There are three pathways that convert formaldehyde to C2 or C3 compounds: serine pathway, ribulose monophosphate pathway, and xylulose monophosphate pathway. The first two pathways are found in prokaryotes and the third is found in yeast. As a special case of methylotrophs, various amines can be used as carbon sources in trimethylamine metabolism.
